One subsystem of EMBL GEMs Microbacterium yannicii PS01, a genome-scale metabolic model of Microbacterium yannicii PS01: 97 reactions and 79 genes.
The model file names no subsystems; reactions are grouped by the subsystem or pathway that their identifiers have in BiGG, VMH, KEGG or MetaCyc, so a group may be only a fragment of its pathway.

reaction | equation | compartment | EC | gene rule | PMID
4-aminobenzoate synthase | 4-amino-4-deoxychorismate => 4-Aminobenzoate + H+ + Pyruvate | cytosol | 4.1.3.38 | WP_019180671.1 or WP_019181640.1 | -
Dihydropteroate synthase | 4-Aminobenzoate + 6-hydroxymethyl-dihydropterin pyrophosphate => Dihydropteroate + Diphosphate | cytosol | 2.5.1.15 | WP_019181897.1 | -
Dihydrofolate synthase | ATP + Dihydropteroate + L-Glutamate => ADP + 7,8-Dihydrofolate + H+ + Phosphate | cytosol | 6.3.2.17 | WP_019179062.1 | -
Dihydrofolate reductase | 7,8-Dihydrofolate + H+ + NADPH <=> NADP+ + 5,6,7,8-Tetrahydrofolate | cytosol | 1.5.1.3 | WP_019180572.1 | -
1-deoxy-D-xylulose 5-phosphate synthase | Glyceraldehyde 3-phosphate + H+ + Pyruvate => CO2 + 1-deoxy-D-xylulose 5-phosphate | cytosol | 2.2.1.7 | WP_019180635.1 | -
1-deoxy-D-xylulose reductoisomerase | 1-deoxy-D-xylulose 5-phosphate + H+ + NADPH => 2-C-methyl-D-erythritol 4-phosphate + NADP+ | cytosol | 1.1.1.267 | WP_019182187.1 | -
2-C-methyl-D-erythritol 4-phosphate cytidylyltransferase | 2-C-methyl-D-erythritol 4-phosphate + CTP + H+ => 4-(cytidine 5'-diphospho)-2-C-methyl-D-erythritol + Diphosphate | cytosol | 2.7.7.60 | - | -
4-(cytidine 5'-diphospho)-2-C-methyl-D-erythritol kinase | 4-(cytidine 5'-diphospho)-2-C-methyl-D-erythritol + ATP => 2-phospho-4-(cytidine 5'-diphospho)-2-C-methyl-D-erythritol + ADP + H+ | cytosol | 2.7.1.148 | WP_019182282.1 | -
2-C-methyl-D-erythritol 2,4-cyclodiphosphate synthase | 2-phospho-4-(cytidine 5'-diphospho)-2-C-methyl-D-erythritol => 2-C-methyl-D-erythritol 2,4-cyclodiphosphate + CMP | cytosol | 4.6.1.12 | WP_019180210.1 | -
2C-methyl-D-erythritol 2,4 cyclodiphosphate dehydratase | 2-C-methyl-D-erythritol 2,4-cyclodiphosphate + NADH => 1-hydroxy-2-methyl-2-(E)-butenyl 4-diphosphate + H2O + NAD+ | cytosol | - | WP_019182178.1 | -
1-hydroxy-2-methyl-2-(E)-butenyl 4-diphosphate reductase (dmpp) | H+ + 1-hydroxy-2-methyl-2-(E)-butenyl 4-diphosphate + NADH => Dimethylallyl diphosphate + H2O + NAD+ | cytosol | 1.17.1.2 | WP_019179319.1 or WP_019181202.1 | -
Dimethylallyltranstransferase | Dimethylallyl diphosphate + Isopentenyl diphosphate => Geranyl diphosphate + Diphosphate | cytosol | 2.5.1.1 | WP_019179628.1 | -
Geranyltranstransferase | Geranyl diphosphate + Isopentenyl diphosphate => Farnesyl diphosphate + Diphosphate | cytosol | 2.5.1.10 | WP_019179628.1 or WP_019181215.1 | -
Octaprenyl pyrophosphate synthase | Farnesyl diphosphate + 5 Isopentenyl diphosphate => All-trans-Octaprenyl diphosphate + 5 Diphosphate | cytosol | 2.5.1.90 | WP_019179628.1 | -
1,4-dihydroxy-2-naphthoate octaprenyltransferase | 1,4-Dihydroxy-2-naphthoate + All-trans-Octaprenyl diphosphate => 2-Demethylmenaquinone 8 + CO2 + H+ + Diphosphate | cytosol | - | WP_019179637.1 | -
S-adenosylmethione:2-demethylmenaquinone methyltransferase | 2-Demethylmenaquinone 8 + S-Adenosyl-L-methionine => S-Adenosyl-L-homocysteine + H+ + Menaquinone 8 | cytosol | - | WP_019180355.1 or WP_019181084.1 | -
L-aspartate oxidase | L-Aspartate + Menaquinone 8 => H+ + Iminoaspartate + Menaquinol 8 | cytosol | - | WP_019181171.1 | -
Quinolinate synthase | Dihydroxyacetone phosphate + Iminoaspartate => 2 H2O + Phosphate + Quinolinate | cytosol | 2.5.1.72 | WP_019181170.1 | -
Nicotinate-nucleotide diphosphorylase (carboxylating) | 2 H+ + 5-Phospho-alpha-D-ribose 1-diphosphate + Quinolinate => CO2 + Nicotinate D-ribonucleotide + Diphosphate | cytosol | 2.4.2.19 | WP_019181172.1 | -
Isopentenyl-diphosphate D-isomerase | Isopentenyl diphosphate <=> Dimethylallyl diphosphate | cytosol | 5.3.3.2 | WP_019179818.1 | -
1-hydroxy-2-methyl-2-(E)-butenyl 4-diphosphate reductase (ipdp) | H+ + 1-hydroxy-2-methyl-2-(E)-butenyl 4-diphosphate + NADH => H2O + Isopentenyl diphosphate + NAD+ | cytosol | 1.17.1.2 | WP_019179319.1 or WP_019181202.1 | -
Thiazole phosphate synthesis | ATP + L-Cysteine + 1-deoxy-D-xylulose 5-phosphate + L-Tyrosine => 4-Methyl-5-(2-phosphoethyl)-thiazole + L-Alanine + AMP + CO2 + H+ + H2O + Diphosphate + 4-Hydroxy-benzyl alcohol | cytosol | - | - | -
Thiamine-phosphate diphosphorylase | 2-Methyl-4-amino-5-hydroxymethylpyrimidine diphosphate + 4-Methyl-5-(2-phosphoethyl)-thiazole + H+ => Diphosphate + Thiamin monophosphate | cytosol | 2.5.1.3 | - | -
Thiamine-phosphate kinase | ATP + Thiamin monophosphate => ADP + Thiamine diphosphate | cytosol | 2.7.4.16 | WP_019179175.1 | -
2-oxoglutarate decarboxylase | 2-Oxoglutarate + H+ + Thiamine diphosphate => CO2 + Succinate semialdehyde-thiamin diphosphate anion | cytosol | 4.1.1.71 | WP_019179634.1 | -
2-succinyl-6-hydroxy-2,4-cyclohexadiene 1-carboxylate synthase | Isochorismate + Succinate semialdehyde-thiamin diphosphate anion => 2-Succinyl-6-hydroxy-2,4-cyclohexadiene-1-carboxylate + Pyruvate + Thiamine diphosphate | cytosol | - | WP_019179634.1 | -
O-succinylbenzoate-CoA synthase | 2-Succinyl-6-hydroxy-2,4-cyclohexadiene-1-carboxylate => H2O + O-Succinylbenzoate | cytosol | 4.2.1.113 | WP_019181945.1 | -
O-succinylbenzoate-CoA ligase | ATP + CoA + O-Succinylbenzoate => AMP + Diphosphate + O-Succinylbenzoyl-CoA | cytosol | 6.2.1.26 | WP_019179639.1 | -
Naphthoate synthase | O-Succinylbenzoyl-CoA => CoA + 1,4-Dihydroxy-2-naphthoate | cytosol | 4.1.3.36 | WP_019179640.1 | -
Thiamin pyrophosphatase | H2O + Thiamine diphosphate => H+ + Phosphate + Thiamin monophosphate | cytosol | 3.6.1.15 | WP_026059849.1 | -
S-adenosylmethione:2-demthylmenaquinole methyltransferase (menaquinone 8) | 2-Demethylmenaquinol 8 + S-Adenosyl-L-methionine => S-Adenosyl-L-homocysteine + H+ + Menaquinol 8 | cytosol | 2.1.1.163 | WP_019180506.1 | -
L-aspartate oxidase | L-Aspartate + Ubiquinone-8 => H+ + Iminoaspartate + Ubiquinol-8 | cytosol | - | WP_019181171.1 | -
L-aspartate oxidase | L-Aspartate + Fumarate => H+ + Iminoaspartate + Succinate | cytosol | 1.5.99 | WP_019181171.1 | -
L-aspartate oxidase | L-Aspartate + O2 => H+ + Hydrogen peroxide + Iminoaspartate | cytosol | 1.4.3.16 | WP_019181171.1 | -
3,4-Dihydroxy-2-butanone-4-phosphate synthase | D-Ribulose 5-phosphate => 3,4-dihydroxy-2-butanone 4-phosphate + Formate + H+ | cytosol | 4.1.99.12 | WP_019179419.1 | -
Riboflavin synthase | 4-(1-D-Ribitylamino)-5-aminouracil + 3,4-dihydroxy-2-butanone 4-phosphate => 6,7-Dimethyl-8-(1-D-ribityl)lumazine + 2 H2O + Phosphate | cytosol | 2.5.1.78 | WP_019179418.1 and WP_019179420.1 | -
Riboflavin synthase | 2 6,7-Dimethyl-8-(1-D-ribityl)lumazine => 4-(1-D-Ribitylamino)-5-aminouracil + Riboflavin | cytosol | 2.5.1.9 | WP_019179418.1 and WP_019179420.1 | -
Riboflavin kinase | ATP + Riboflavin => ADP + FMN + H+ | cytosol | 2.7.1.26 | WP_019179237.1 or WP_019182158.1 | -
FMN adenylyltransferase | ATP + FMN + H+ => FAD + Diphosphate | cytosol | 2.7.7.2 | WP_019182158.1 | -
Erythrose 4-phosphate dehydrogenase | D-Erythrose 4-phosphate + H2O + NAD+ <=> 4-Phospho-D-erythronate + 2 H+ + NADH | cytosol | 1.2.1.72 | - | -
Erythronate 4-phosphate (4per) dehydrogenase | 4-Phospho-D-erythronate + NAD+ <=> H+ + NADH + 2-Oxo-3-hydroxy-4-phosphobutanoate | cytosol | 1.1.1.290 | - | -
O-Phospho-4-hydroxy-L-threonine:2-oxoglutarate aminotransferase | L-Glutamate + 2-Oxo-3-hydroxy-4-phosphobutanoate <=> 2-Oxoglutarate + O-Phospho-4-hydroxy-L-threonine | cytosol | 2.6.1.52 | WP_019180239.1 | -
4-Hydroxy-L-threonine synthase | H2O + O-Phospho-4-hydroxy-L-threonine => 4-Hydroxy-L-threonine + Phosphate | cytosol | 4.2.3.1 | WP_019181251.1 | -
4-Hydroxy-L-threonine kinase | 4-Hydroxy-L-threonine + ATP => ADP + H+ + O-Phospho-4-hydroxy-L-threonine | cytosol | 2.7.1 | - | -
GDP diphosphokinase | ATP + GDP => AMP + H+ + Guanosine 3',5'-bis(diphosphate) | cytosol | 2.7.6.5 | - | -
Guanosine-3',5'-bis(diphosphate) 3'-diphosphatase | H2O + Guanosine 3',5'-bis(diphosphate) => GDP + Diphosphate | cytosol | 3.1.7.2 | WP_019181839.1 | -
Glutathione oxidoreductase | Oxidized glutathione + H+ + NADPH <=> 2 Reduced glutathione + NADP+ | cytosol | 1.8.1.7 | - | -
GTP cyclohydrolase I | GTP + H2O => 2-Amino-4-hydroxy-6-(erythro-1,2,3-trihydroxypropyl)dihydropteridine triphosphate + Formate + H+ | cytosol | 3.5.4.16 | WP_019181896.1 | -
Dihydroneopterin triphosphate pyrophosphatase | 2-Amino-4-hydroxy-6-(erythro-1,2,3-trihydroxypropyl)dihydropteridine triphosphate + H2O => Dihydroneopterin monophosphate + H+ + Diphosphate | cytosol | 3.6.1.67 | WP_019178880.1 or WP_019179950.1 or WP_040569391.1 | -
Dihydroneopterin monophosphate dephosphorylase | Dihydroneopterin monophosphate + H2O => Dihydroneopterin + Phosphate | cytosol | 3.6.1.- | WP_019178880.1 or WP_019179950.1 or WP_019180707.1 | -
Dihydroneopterin aldolase reversible | Dihydroneopterin <=> 6-hydroxymethyl dihydropterin + Glycolaldehyde | cytosol | 4.1.2.25 | WP_019181898.1 | -
6-hydroxymethyl-dihydropterin pyrophosphokinase | 6-hydroxymethyl dihydropterin + ATP => 6-hydroxymethyl-dihydropterin pyrophosphate + AMP + H+ | cytosol | 2.7.6.3 | WP_019181899.1 | -
GTP cyclohydrolase II (25drapp) | GTP + 3 H2O => 2,5-Diamino-6-(ribosylamino)-4-(3H)-pyrimidinone 5'-phosphate + Formate + 2 H+ + Diphosphate | cytosol | 3.5.4.25 | WP_019179419.1 | -
Diaminohydroxyphosphoribosylaminopryrimidine deaminase (25drapp) | 2,5-Diamino-6-(ribosylamino)-4-(3H)-pyrimidinone 5'-phosphate + H+ + H2O => 5-Amino-6-(5'-phosphoribosylamino)uracil + Ammonium | cytosol | 3.5.4.26 | WP_019179421.1 | -
5-amino-6-(5-phosphoribosylamino)uracil reductase | 5-Amino-6-(5'-phosphoribosylamino)uracil + H+ + NADPH => 5-Amino-6-(5'-phosphoribitylamino)uracil + NADP+ | cytosol | 1.1.1.193 | - | -
Pyrimidine phosphatase | 5-Amino-6-(5'-phosphoribitylamino)uracil + H2O => 4-(1-D-Ribitylamino)-5-aminouracil + Phosphate | cytosol | 3.1.3.- | - | -
GTP diphosphokinase | ATP + GTP => AMP + Guanosine 3'-diphosphate 5'-triphosphate + H+ | cytosol | 2.7.6.5 | WP_019180662.1 or WP_051008066.1 | -
Guanosine 3'-diphosphate 5'-triphosphate 3'-diphosphatase | Guanosine 3'-diphosphate 5'-triphosphate + H2O => GTP + Diphosphate | cytosol | 3.1.7.2 | WP_019181839.1 | -
Hydroxymethylpyrimidine kinase (ATP) | 4-Amino-5-hydroxymethyl-2-methylpyrimidine + ATP => 4-Amino-2-methyl-5-phosphomethylpyrimidine + ADP + H+ | cytosol | 2.7.1.49 | WP_019180651.1 | -
Phosphomethylpyrimidine kinase | 4-Amino-2-methyl-5-phosphomethylpyrimidine + ATP => 2-Methyl-4-amino-5-hydroxymethylpyrimidine diphosphate + ADP | cytosol | 2.7.4.7 | - | -
2-Methyl-4-amino-5-hydroxymethylpyrimidine diphosphatase | 2-Methyl-4-amino-5-hydroxymethylpyrimidine diphosphate + H2O => 4-Amino-2-methyl-5-phosphomethylpyrimidine + H+ + Phosphate | cytosol | - | WP_026059849.1 | -
Isochorismate synthase | Chorismate <=> Isochorismate | cytosol | 5.4.4.2 | WP_019179631.1 | -
3-methyl-2-oxobutanoate hydroxymethyltransferase | 3-Methyl-2-oxobutanoate + H2O + 5,10-Methylenetetrahydrofolate => 2-Dehydropantoate + 5,6,7,8-Tetrahydrofolate | cytosol | 2.1.2.11 | WP_019179726.1 | -
2-dehydropantoate 2-reductase | 2-Dehydropantoate + H+ + NADPH => NADP+ + (R)-Pantoate | cytosol | 1.1.1.169 | WP_019179910.1 or WP_019180132.1 or WP_019180151.1 | -
Pantothenate synthase | Beta-Alanine + ATP + (R)-Pantoate => AMP + H+ + (R)-Pantothenate + Diphosphate | cytosol | 6.3.2.1 | WP_019179725.1 or WP_019181904.1 | -
Pantothenate kinase | ATP + (R)-Pantothenate => D-4'-Phosphopantothenate + ADP + H+ | cytosol | 2.7.1.33 | WP_040569464.1 | -
Phosphopantothenate-cysteine ligase | D-4'-Phosphopantothenate + CTP + L-Cysteine => N-((R)-4-Phosphopantothenoyl)-L-cysteine + CMP + H+ + Diphosphate | cytosol | 6.3.2.5 | WP_019182164.1 | -
Phosphopantothenoylcysteine decarboxylase | N-((R)-4-Phosphopantothenoyl)-L-cysteine + H+ => CO2 + Pantetheine 4'-phosphate | cytosol | 4.1.1.36 | WP_019182164.1 | -
Pantetheine-phosphate adenylyltransferase | ATP + H+ + Pantetheine 4'-phosphate => Dephospho-CoA + Diphosphate | cytosol | 2.7.7.3 | WP_019179171.1 | -
Dephospho-CoA kinase | ATP + Dephospho-CoA => ADP + CoA + H+ | cytosol | 2.7.1.24 | WP_019179313.1 | -
NAD diphosphatase | H2O + NAD+ => AMP + 2 H+ + NMN | cytosol | 3.6.1.9 | WP_019179114.1 or WP_019179808.1 | -
NMN nucleosidase | H2O + NMN => H+ + Nicotinamide + Alpha-D-Ribose 5-phosphate | cytosol | 3.2.2.14 | - | -
Nicotinamidase | H2O + Nicotinamide => Nicotinate + Ammonium | cytosol | 3.5.1.19 | WP_019179778.1 or WP_019179875.1 or WP_019181631.1 | -
Nicotinic acid mononucleotide pyrophosphorylase | ATP + H2O + Nicotinate + 5-Phospho-alpha-D-ribose 1-diphosphate => ADP + Nicotinate D-ribonucleotide + Phosphate + Diphosphate | cytosol | 6.3.4.21 | WP_019179835.1 | -
NAD kinase | ATP + NAD+ => ADP + H+ + NADP+ | cytosol | 2.7.1.23 | WP_019181541.1 | -
Ribosylnicotinamide kinase | ATP + N Ribosylnicotinamide C11H15N2O5 => ADP + H+ + NMN | cytosol | 2.7.1.22 | WP_019180465.1 | -
Thiamine kinase | ATP + Thiamin => ADP + H+ + Thiamin monophosphate | cytosol | 2.7.1.89 | - | -
Coproporphyrinogen oxidase (O2 required) | Coproporphyrinogen III + 2 H+ + O2 => 2 CO2 + 2 H2O + Protoporphyrinogen IX | cytosol | 1.3.3.3 | - | -
Protoporphyrinogen oxidase (aerobic) | 1.5 O2 + Protoporphyrinogen IX => 3 H2O + Protoporphyrin | cytosol | 1.3.3.4 | WP_019181015.1 or WP_019181372.1 or WP_026059794.1 | -
Ferrochelatase | Fe2+ + Protoporphyrin => 2 H+ + Protoheme | cytosol | 4.99.1.1 | WP_019179088.1 | -
Glutamate-1-semialdehyde aminotransferase | L-Glutamate 1-semialdehyde <=> 5-Amino-4-oxopentanoate | cytosol | 5.4.3.8 | WP_040569300.1 | -
Porphobilinogen synthase | 2 5-Amino-4-oxopentanoate => H+ + 2 H2O + Porphobilinogen | cytosol | 4.2.1.24 | WP_083866215.1 | -
Hydroxymethylbilane synthase | H2O + 4 Porphobilinogen => Hydroxymethylbilane + 4 Ammonium | cytosol | 4.3.1.8 | WP_019181013.1 | -
Uroporphyrinogen-III synthase | Hydroxymethylbilane => H2O + Uroporphyrinogen III | cytosol | 4.2.1.75 | WP_019181376.1 or WP_040568964.1 | -
Uroporphyrinogen methyltransferase | 2 S-Adenosyl-L-methionine + Uroporphyrinogen III => 2 S-Adenosyl-L-homocysteine + Dihydrosirohydrochlorin + H+ | cytosol | 2.1.1.107 | WP_040568964.1 | -
Sirohydrochlorin dehydrogenase (NAD) | Dihydrosirohydrochlorin + NAD+ => H+ + NADH + Sirohydrochlorin | cytosol | 1.3.1.76 | WP_040568964.1 | -
Sirohydrochlorin ferrochelatase | Fe2+ + Sirohydrochlorin => 3 H+ + Siroheme | cytosol | 4.99.1.4 | WP_040568964.1 | -
SHCHD3 | Dihydrosirohydrochlorin + NAD+ => H+ + NADH + Sirohydrochlorin 2 | cytosol | - | WP_040568964.1 | -
Uroporphyrinogen decarboxylase (uroporphyrinogen III) | 4 H+ + Uroporphyrinogen III => 4 CO2 + Coproporphyrinogen III | cytosol | 4.1.1.37 | WP_019181016.1 | -
Glutamyl-tRNA reductase | L-Glutamyl-tRNA(Glu) + H+ + NADPH => L-Glutamate 1-semialdehyde + NADP+ + TRNA (Glu) | cytosol | 1.2.1.70 | WP_019181017.1 | -
Glutamyl-tRNA synthetase | ATP + L-Glutamate + TRNA (Glu) => AMP + L-Glutamyl-tRNA(Glu) + Diphosphate | cytosol | 6.1.1.24 | - | -
Hypothetical enyme | H2O + Pyridoxamine 5'-phosphate => Phosphate + Pyridoxamine | cytosol | 3.1.3.74 | WP_019180377.1 | -
Pyridoxamine kinase | ATP + Pyridoxamine => ADP + H+ + Pyridoxamine 5'-phosphate | cytosol | 2.7.1.35 | WP_019180651.1 | -
Pyridoxine 5-phosphate phosphatase | H2O + Pyridoxine 5'-phosphate => Phosphate + Pyridoxine | cytosol | 3.1.3.74 | WP_019180377.1 or WP_019180651.1 or WP_019181399.1 | -
Pyridoxine kinase | ATP + Pyridoxine => ADP + H+ + Pyridoxine 5'-phosphate | cytosol | 2.7.1.35 | WP_019180651.1 | -
Pyridoxal kinase | ATP + Pyridoxal => ADP + H+ + Pyridoxal 5'-phosphate | cytosol | 2.7.1.35 | WP_019180651.1 | -
Pyridoxal 5-phosphate phosphatase | H2O + Pyridoxal 5'-phosphate => Phosphate + Pyridoxal | cytosol | 3.1.3.74 | WP_019180377.1 or WP_019180651.1 or WP_019181399.1 | -

Genes: WP_026059849.1, WP_019181251.1, WP_019180671.1, WP_019181640.1, WP_019180506.1, WP_019180355.1, WP_019181084.1, WP_019181171.1, WP_019182282.1, WP_019179419.1, WP_019180572.1, WP_019179062.1, WP_019179637.1, WP_019181898.1, WP_019179421.1, WP_019181897.1, WP_019179628.1, WP_019179319.1, WP_019181202.1, WP_019178880.1, WP_019179950.1, WP_019180707.1, WP_040569391.1, WP_019179313.1, WP_019179910.1, WP_019180132.1, WP_019180151.1, WP_019182187.1, WP_019180635.1, WP_019179088.1, WP_019182158.1, WP_040569300.1, WP_019181839.1, WP_019181017.1, WP_019181215.1, WP_019181896.1, WP_019180662.1, WP_051008066.1, WP_019181013.1, WP_019180651.1, WP_019181899.1, WP_019180377.1, WP_019179631.1, WP_019179818.1, WP_019182178.1, WP_019180210.1, WP_019179726.1, WP_019179114.1, WP_019179808.1, WP_019181541.1, WP_019179835.1, WP_019179778.1, WP_019179875.1, WP_019181631.1, WP_019181172.1, WP_019179640.1, WP_019180239.1, WP_019179634.1, WP_019179725.1, WP_019181904.1, WP_019181399.1, WP_040569464.1, WP_083866215.1, WP_019182164.1, WP_019181015.1, WP_019181372.1, WP_026059794.1, WP_019179171.1, WP_019181170.1, WP_019179237.1, WP_019179418.1, WP_019179420.1, WP_019180465.1, WP_040568964.1, WP_019179639.1, WP_019181945.1, WP_019179175.1, WP_019181376.1, WP_019181016.1

Subsystem: Cofactor and Prosthetic Group Biosynthesis